Lipopolysaccharide biosynthesis in Taibaiella lutea

Class: Bacterial outer membrane biogenesis. Proteins placed by automatic annotation (unreviewed entries).

Member: 3-deoxy-8-phosphooctulonate synthase (EC 2.5.1.55). Genes: kdsA (F0919_16730, A0A5M6CBB8)
  D-arabinose 5-phosphate + phosphoenolpyruvate + H2O = 3-deoxy-alpha-D-manno-2-octulosonate-8-phosphate + phosphate [RHEA:14053]
